Pentose phosphate pathway in Brevundimonas bullata

Class: Carbohydrate degradation. Proteins placed by automatic annotation (unreviewed entries).

Sub-pathway: D-ribose 5-phosphate from D-ribulose 5-phosphate (non-oxidative stage)
Step 1 of 1: ribose-5-phosphate isomerase (EC 5.3.1.6). Genes: rpiA (HNP32_001461, A0A7W7INU7)
  aldehydo-D-ribose 5-phosphate = D-ribulose 5-phosphate [RHEA:14657]

Sub-pathway: D-glyceraldehyde 3-phosphate and beta-D-fructose 6-phosphate from D-ribose 5-phosphate and D-xylulose 5-phosphate (non-oxidative stage)
Step 2 of 3: transaldolase (EC 2.2.1.2). Genes: tal (HNP32_000403, A0A7W7ILT3)
  D-sedoheptulose 7-phosphate + D-glyceraldehyde 3-phosphate = D-erythrose 4-phosphate + beta-D-fructose 6-phosphate [RHEA:17053]

Sub-pathway: D-ribulose 5-phosphate from D-glucose 6-phosphate (oxidative stage)
Step 1 of 3: glucose-6-phosphate dehydrogenase (NADP(+)) (EC 1.1.1.49); glucose-6-phosphate dehydrogenase [NAD(P)(+)] (EC 1.1.1.363). Genes: zwf (HNP32_000283, A0A7W7ILK1)
  D-glucose 6-phosphate + NADP(+) = 6-phospho-D-glucono-1,5-lactone + NADPH + H(+) [RHEA:15841]
Step 2 of 3: 6-phosphogluconolactonase (EC 3.1.1.31). Genes: pgl (HNP32_000284, A0A7W7ILJ1)
  6-phospho-D-glucono-1,5-lactone + H2O = 6-phospho-D-gluconate + H(+) [RHEA:12556]
